Protein homeostasis > ubiquitin-proteasome system > ubiquitin-fold protein deconjugation > RUB deconjugation > deneddylase activities
Arabidopsis thaliana, MapMan bin assignment (PLAZA 5.0)

Identifier: 19.2.3.3.2
Parent bin: Protein homeostasis > ubiquitin-proteasome system > ubiquitin-fold protein deconjugation > RUB deconjugation
Child terms with annotated genes: Protein homeostasis > ubiquitin-proteasome system > ubiquitin-fold protein deconjugation > RUB deconjugation > deneddylase activities > hydrolase (UCH1/2) (2); Protein homeostasis > ubiquitin-proteasome system > ubiquitin-fold protein deconjugation > RUB deconjugation > deneddylase activities > hydrolase (UCH3) (1); Protein homeostasis > ubiquitin-proteasome system > ubiquitin-fold protein deconjugation > RUB deconjugation > deneddylase activities > deneddylase (DEN1) (1)

Protein homeostasis > ubiquitin-proteasome system > ubiquitin-fold protein deconjugation > RUB deconjugation > deneddylase activities > hydrolase (UCH1/2) (2):
UCH2, UCH1

Protein homeostasis > ubiquitin-proteasome system > ubiquitin-fold protein deconjugation > RUB deconjugation > deneddylase activities > hydrolase (UCH3) (1):
UCH3

Protein homeostasis > ubiquitin-proteasome system > ubiquitin-fold protein deconjugation > RUB deconjugation > deneddylase activities > deneddylase (DEN1) (1):
AT5G60190
